Organism: Komagataeibacter saccharivorans. Proteins placed by automatic annotation (unreviewed entries).

Member: D-alanine--D-alanine ligase (EC 6.3.2.4). Genes: ddlB (CD178_02130, A0A347WDE0)
  2 D-alanine + ATP = D-alanyl-D-alanine + ADP + phosphate + H(+) [RHEA:11224]
Member: UDP-N-acetylmuramate dehydrogenase (EC 1.3.1.98). Genes: murB (CD178_02131, A0A347WDE1)
  UDP-N-acetyl-alpha-D-muramate + NADP(+) = UDP-N-acetyl-3-O-(1-carboxyvinyl)-alpha-D-glucosamine + NADPH + H(+) [RHEA:12248]
Member: glutamate racemase (EC 5.1.1.3). Genes: murI (CD178_02256, A0A347WDR4)
  L-glutamate = D-glutamate [RHEA:12813]
Member: UDP-N-acetylmuramoyl-L-alanine--D-glutamate ligase (EC 6.3.2.9). Genes: murD (CD178_02135, A0A347WDE5)
  UDP-N-acetyl-alpha-D-muramoyl-L-alanine + D-glutamate + ATP = UDP-N-acetyl-alpha-D-muramoyl-L-alanyl-D-glutamate + ADP + phosphate + H(+) [RHEA:16429]
Member: UDP-N-acetylglucosamine 1-carboxyvinyltransferase (EC 2.5.1.7). Genes: murA (CD178_01570, A0A347WBV2)
  phosphoenolpyruvate + UDP-N-acetyl-alpha-D-glucosamine = UDP-N-acetyl-3-O-(1-carboxyvinyl)-alpha-D-glucosamine + phosphate [RHEA:18681]
Member: UDP-N-acetylmuramate--L-alanine ligase (EC 6.3.2.8). Genes: murC (CD178_02132, A0A347WDE2)
  UDP-N-acetyl-alpha-D-muramate + L-alanine + ATP = UDP-N-acetyl-alpha-D-muramoyl-L-alanine + ADP + phosphate + H(+) [RHEA:23372]
Member: UDP-N-acetylmuramoyl-L-alanyl-D-glutamate--2,6-diaminopimelate ligase (EC 6.3.2.13). Genes: murE (CD178_02138, A0A347WDE8)
  UDP-N-acetyl-alpha-D-muramoyl-L-alanyl-D-glutamate + meso-2,6-diaminopimelate + ATP = UDP-N-acetyl-alpha-D-muramoyl-L-alanyl-gamma-D-glutamyl-meso-2,6-diaminopimelate + ADP + phosphate + H(+) [RHEA:23676]
Member: peptidoglycan glycosyltransferase (EC 2.4.99.28). Genes: mrdB (CD178_00647, A0A347W9B7), mrcA (CD178_00992, A0A347WA96)
  [GlcNAc-(1->4)-Mur2Ac(oyl-L-Ala-gamma-D-Glu-L-Lys-D-Ala-D-Ala)](n)-di-trans,octa-cis-undecaprenyl diphosphate + beta-D-GlcNAc-(1->4)-Mur2Ac(oyl-L-Ala-gamma-D-Glu-L-Lys-D-Ala-D-Ala)-di-trans,octa-cis-undecaprenyl diphosphate = [GlcNAc-(1->4)-Mur2Ac(oyl-L-Ala-gamma-D-Glu-L-Lys-D-Ala-D-Ala)](n+1)-di-trans,octa-cis-undecaprenyl diphosphate + di-trans,octa-cis-undecaprenyl diphosphate + H(+) [RHEA:23708]
Member: UDP-N-acetylmuramoyl-tripeptide--D-alanyl-D-alanine ligase (EC 6.3.2.10). Genes: murF (CD178_02137, A0A347WDE7)
  D-alanyl-D-alanine + UDP-N-acetyl-alpha-D-muramoyl-L-alanyl-gamma-D-glutamyl-meso-2,6-diaminopimelate + ATP = UDP-N-acetyl-alpha-D-muramoyl-L-alanyl-gamma-D-glutamyl-meso-2,6-diaminopimeloyl-D-alanyl-D-alanine + ADP + phosphate + H(+) [RHEA:28374]
Member: phospho-N-acetylmuramoyl-pentapeptide-transferase (EC 2.7.8.13). Genes: mraY (CD178_02136, A0A347WDE6)
  UDP-N-acetyl-alpha-D-muramoyl-L-alanyl-gamma-D-glutamyl-meso-2,6-diaminopimeloyl-D-alanyl-D-alanine + di-trans,octa-cis-undecaprenyl phosphate = di-trans,octa-cis-undecaprenyl diphospho-N-acetyl-alpha-D-muramoyl-L-alanyl-D-glutamyl-meso-2,6-diaminopimeloyl-D-alanyl-D-alanine + UMP [RHEA:28386]
Member: undecaprenyldiphospho-muramoylpentapeptide beta-N-acetylglucosaminyltransferase (EC 2.4.1.227). Genes: murG (CD178_02133, A0A347WDE3)
  di-trans,octa-cis-undecaprenyl diphospho-N-acetyl-alpha-D-muramoyl-L-alanyl-D-glutamyl-meso-2,6-diaminopimeloyl-D-alanyl-D-alanine + UDP-N-acetyl-alpha-D-glucosamine = di-trans,octa-cis-undecaprenyl diphospho-[N-acetyl-alpha-D-glucosaminyl-(1->4)]-N-acetyl-alpha-D-muramoyl-L-alanyl-D-glutamyl-meso-2,6-diaminopimeloyl-D-alanyl-D-alanine + UDP + H(+) [RHEA:31227]
Other members. Genes: murJ (CD178_00439, A0A347W8R5), dacA (CD178_02235, A0A347WDP3)

Pathway: peptidoglycan biosynthesis (cell wall biogenesis) in Komagataeibacter saccharivorans.
